L-alanine degradation via transaminase pathway in Gossypium tomentosum

Class: Amino-acid degradation. Proteins placed by automatic annotation (unreviewed entries).

Sub-pathway: pyruvate from L-alanine
Step 1 of 1: glycine transaminase (EC 2.6.1.4); alanine--glyoxylate transaminase (EC 2.6.1.44). Genes: ES332_D02G202400v1 (A0A5D2LZW6)
  glycine + 2-oxoglutarate = glyoxylate + L-glutamate [RHEA:14089]
  glyoxylate + L-alanine = glycine + pyruvate [RHEA:24248]
Step 1 of 1: alanine--glyoxylate transaminase (EC 2.6.1.44); glycine transaminase (EC 2.6.1.4). Genes: ES332_A03G163800v1 (A0A5D2R8W3)
  glyoxylate + L-alanine = glycine + pyruvate [RHEA:24248]
  glycine + 2-oxoglutarate = glyoxylate + L-glutamate [RHEA:14089]

Not placed at a step:
Other members. Genes: ES332_D13G071900v1 (A0A5D2HUG3), ES332_D13G157900v1 (A0A5D2HXR7), ES332_D10G058300v1 (A0A5D2J211), ES332_D10G152000v1 (A0A5D2J5E6), ES332_D08G105600v1 (A0A5D2JSI9), ES332_D05G155300v1 (A0A5D2KV20), ES332_A10G058200v1 (A0A5D2NM94), ES332_A05G152400v1 (A0A5D2QEY0)
